Organism: Manihot esculenta
Source: CassavaCyc enzyme list, placed on PMN pathways by enzyme name (computationally predicted pathway/genome database)

Reactions in order:
1. acetyl-CoA + L-glutamate => N-acetyl-L-glutamate + coenzyme A + H+ (EC 2.3.1.1)
   enzyme: N-acetylglutamate synthase, encoded by Manes.12G115300, Manes.13G071900, Manes.13G110800, Manes.09G086800, Manes.15G030300
2. N-acetyl-L-glutamate + ATP => N-acetylglutamyl-phosphate + ADP (EC 2.7.2.8)
   enzyme: acetylglutamate kinase, encoded by Manes.10G056500, Manes.07G077700
   follows step 5
3. H+ + N-acetylglutamyl-phosphate + NADPH => N-acetyl-L-glutamate 5-semialdehyde + NADP+ + phosphate (EC 1.2.1.38)
   enzyme: N-acetylglutamylphosphate reductase, encoded by Manes.15G144000
4. L-glutamate + N-acetyl-L-glutamate 5-semialdehyde <=> N-acetyl-L-ornithine + 2-oxoglutarate (EC 2.6.1.11)
   enzyme: N-acetylornithine aminotransferase, encoded by Manes.11G063000, Manes.06G174300
5. L-glutamate + N-acetyl-L-ornithine => N-acetyl-L-glutamate + L-ornithine (EC 2.3.1.35)
   enzyme: acetylornithine acetyltransferase, encoded by Manes.09G086800
6. 2 ATP + L-glutamine + hydrogen carbonate + H2O => L-glutamate + carbamoyl phosphate + 2 ADP + phosphate + 2 H+ (EC 6.3.5.5)
   enzyme: carbamoyl phosphate synthetase, encoded by Manes.13G086500, Manes.04G025400
7. L-ornithine + carbamoyl phosphate <=> H+ + L-citrulline + phosphate (EC 2.1.3.3)
   enzyme: ornithine carbamoyltransferase, encoded by Manes.05G157200
   follows step 5
8. L-aspartate + L-citrulline + ATP => H+ + L-arginino-succinate + diphosphate + AMP (EC 6.3.4.5)
   enzyme: argininosuccinate synthase, encoded by Manes.03G085300
9. L-arginino-succinate => L-arginine + fumarate (EC 4.3.2.1)
   enzyme: argininosuccinate lyase, encoded by Manes.18G058500

Genes (15): Manes.12G115300, Manes.13G071900, Manes.13G110800, Manes.09G086800, Manes.15G030300, Manes.10G056500, Manes.07G077700, Manes.15G144000, Manes.11G063000, Manes.06G174300, Manes.13G086500, Manes.04G025400, Manes.05G157200, Manes.03G085300, Manes.18G058500

Pathway name: L-arginine biosynthesis II (acetyl cycle)

Identifier: ARGSYNBSUB-PWY
Pathway class: L-arginine Biosynthesis
Linked pathways: L-glutamate -> L-glutamate Biosynthesis
Evidence in the reference record: computational

Summary (from the reference record of this pathway):
In bacteria, fungi and plants, arginine is synthesized from ornithine. Ornithine can be formed either from the liner pathway (arginine biosynthesis I (via L-ornithine)), or from the cyclic pathway (depicted here). In the linear pathway, acetylornithine deacetylase (NAOD) is required for releasing ornithine from acetylornithine. NAOD activity has not been reported in plants. In the cyclic pathway, acetylornithine:N-acetylglutamate actyltransferase is required for releasing ornithine from acetylornithine. Arabidopsis homologs have been identified for catalyzing each of the steps in arginine biosynthesis. Yet, none has been demonstrated with enzyme activity experimentally.
